Inorganic Ion Transport and Metabolism in Clostridium cellulolyticum H10 H10 ATCC 35319
Subsystem of EMBL GEMs Clostridium cellulolyticum H10 H10 ATCC 35319, a genome-scale metabolic model of Clostridium cellulolyticum H10 H10 ATCC 35319. It holds 20 reactions and 8 genes.
The model file names no subsystems; reactions are grouped by the subsystem or pathway that their identifiers have in BiGG, VMH, KEGG or MetaCyc, so a group may be only a fragment of its pathway.

1. Cadmium (+2) transport in via permease (no H+) (CD2tpp)
   Cadmium [periplasm] → Cadmium [cytosol]
   Genes: WP_015924926.1 or WP_081436721.1

2. Chloride transport out via proton antiport (2:1) (periplasm) (CLt3_2pp)
   H+ [cytosol] + 2 Chloride [periplasm] → 2 Chloride [cytosol] + H+ [periplasm]

3. Cobalt transport in via permease (no H+) (COBALT2tpp)
   Co2+ [periplasm] → Co2+ [cytosol]
   Genes: WP_015924926.1 or WP_081436721.1

4. Copper transport in via permease (no H+) (CU2tpp)
   Cu2+ [periplasm] → Cu2+ [cytosol]
   Genes: WP_015924926.1 or WP_081436721.1

5. FMNH2-dependent monooxygenase (FDMO), EC 1.14.14.5
   Reduced FMN + Isethionic acid + O2 → FMN + Glycolaldehyde + H+ + H2O + Sulfite  (cytosol)

6. FMNH2-dependent monooxygenase (ethanesulfonate) (FDMO3)
   Ethanesulfonate + Reduced FMN + O2 → Acetaldehyde + FMN + H+ + H2O + Sulfite  (cytosol)

7. FMNH2-dependent monooxygenase (butanesulfonate) (FDMO4), EC 1.14.14.5
   Butanesulfonate + Reduced FMN + O2 → Butanal + FMN + H+ + H2O + Sulfite  (cytosol)

8. FMNH2-dependent monooxygenase (sulfoacetate) (FDMO6)
   Reduced FMN + O2 + Sulfoacetate → FMN + Glyoxylate + H+ + H2O + Sulfite  (cytosol)

9. Iron (II) transport via ABC system (periplasm) (FE2abcpp)
   ATP [cytosol] + H2O [cytosol] + Fe2+ [periplasm] → ADP [cytosol] + Fe2+ [cytosol] + H+ [cytosol] + Phosphate [cytosol]
   Genes: WP_015924132.1

10. Iron (+2) transport in via permease (no H+) (FE2tpp)
   Fe2+ [periplasm] → Fe2+ [cytosol]
   Genes: WP_015924926.1 or WP_081436721.1

11. Enterochelin transport (secretion periplasm) (FEENTERtex)
   Enterochelin [periplasm] + H+ [periplasm] → H+ [cytosol] + Enterochelin [extracellular space]

12. Potassium transport in via proton symport (periplasm) (Kt2pp)
   H+ [periplasm] + Potassium [periplasm] → H+ [cytosol] + Potassium [cytosol]
   Genes: WP_015925530.1

13. Magnesium (Mg+2) ABC transporter (ubtake, periplasm) (MG2uabcpp), EC 3.6.3.2
   ATP [cytosol] + H2O [cytosol] + Magnesium [periplasm] → ADP [cytosol] + H+ [cytosol] + Magnesium [cytosol] + Phosphate [cytosol]
   Genes: WP_012634745.1 or WP_015925883.1

14. Manganese transport in via permease (no H+) (MN2tpp)
   Mn2+ [periplasm] → Mn2+ [cytosol]
   Genes: WP_015924926.1 or WP_081436721.1

15. Molybdate transport via ABC system (periplasm) (MOBDabcpp), EC 3.6.3.29
   ATP [cytosol] + H2O [cytosol] + Molybdate [periplasm] → ADP [cytosol] + H+ [cytosol] + Molybdate [cytosol] + Phosphate [cytosol]

16. Ammonia reversible transport (periplasm) (NH4tpp)
   Ammonium [periplasm] ⇌ Ammonium [cytosol]
   Genes: none (spontaneous)

17. Phosphate reversible transport via symport (periplasm) (PIt2rpp)
   H+ [periplasm] + Phosphate [periplasm] ⇌ H+ [cytosol] + Phosphate [cytosol]
   Genes: WP_015925562.1

18. Sulfate transport via ABC system (periplasm) (SULabcpp), EC 3.6.3.25
   ATP [cytosol] + H2O [cytosol] + Sulfate [periplasm] → ADP [cytosol] + H+ [cytosol] + Phosphate [cytosol] + Sulfate [cytosol]

19. Zinc (Zn+2) ABC transporter, efflux (periplasm) (ZN2abcpp), EC 3.6.3.5
   ATP [cytosol] + H2O [cytosol] + Zinc [cytosol] → ADP [cytosol] + H+ [cytosol] + Phosphate [cytosol] + Zinc [periplasm]
   Genes: WP_012634686.1

20. Zinc transport in via permease (no H+) (ZN2tpp)
   Zinc [periplasm] → Zinc [cytosol]
   Genes: WP_015924926.1 or WP_081436721.1